Pathway: Monobactam biosynthesis - Kroppenstedtia eburnea
KEGG pathway keb00261
Organism: Kroppenstedtia eburnea (Prokaryotes > Bacteria > Bacilli > Kroppenstedtia)
Derived from the reference map by orthology, which does not show that the pathway is active here.
Class: Metabolism > Biosynthesis of other secondary metabolites

Reactions
  L-Aspartate => 4-Phospho-L-aspartate. ATP + L-Aspartate <=> ADP + 4-Phospho-L-aspartate (R00480, EC 2.7.2.4). Catalysed by aspartate kinase: GXN75_06910, dapG (GXN75_09540).
  Sulfate => Adenylyl sulfate. ATP + Sulfate <=> Diphosphate + Adenylyl sulfate (R00529, EC 2.7.7.4). Catalysed by sulfate adenylyltransferase: sat (GXN75_06210), sat (GXN75_14755).
  Pyruvate + L-Aspartate 4-semialdehyde => (2S,4S)-4-Hydroxy-2,3,4,5-tetrahydrodipicolinate. L-Aspartate 4-semialdehyde + Pyruvate <=> (2S,4S)-4-Hydroxy-2,3,4,5-tetrahydrodipicolinate + H2O (R10147, EC 4.3.3.7). Catalysed by 4-hydroxy-tetrahydrodipicolinate synthase: dapA (GXN75_09535).
  (2S,4S)-4-Hydroxy-2,3,4,5-tetrahydrodipicolinate => 2,3,4,5-Tetrahydrodipicolinate. 2,3,4,5-Tetrahydrodipicolinate + NAD+ + H2O <=> (2S,4S)-4-Hydroxy-2,3,4,5-tetrahydrodipicolinate + NADH + H+ (R04198, EC 1.17.1.8). Catalysed by 4-hydroxy-tetrahydrodipicolinate reductase: GXN75_08740.
  (2S,4S)-4-Hydroxy-2,3,4,5-tetrahydrodipicolinate => 2,3,4,5-Tetrahydrodipicolinate. 2,3,4,5-Tetrahydrodipicolinate + NADP+ + H2O <=> (2S,4S)-4-Hydroxy-2,3,4,5-tetrahydrodipicolinate + NADPH + H+ (R04199, EC 1.17.1.8). Catalysed by 4-hydroxy-tetrahydrodipicolinate reductase: GXN75_08740.

Other genes on the map
  GXN75_09545: aspartate-semialdehyde dehydrogenase [K00133; EC 1.2.1.11]
